Lipopolysaccharide biosynthesis - Mergibacter septicus
KEGG pathway msep00540
Organism: Mergibacter septicus (Prokaryotes > Bacteria > other Gammaproteobacteria > Mergibacter)
Derived from the reference map by orthology, which does not show that the pathway is active here.
Only part of this genome's gene assignments is listed here.
Class: Metabolism > Glycan biosynthesis and metabolism

Lipopolysaccharide (LPS) is the major component of the outer membrane of Gram-negative bacteria consisting of three domains: a hydrophobic anchor called lipid A, a non-repeating core oligosaccharide (OS) and a repetitive glycan polymer called O-antigen or O-polysaccharide (O-PS). The enzymes for the biosynthesis of lipid A are well conserved among Gram-negative bacterial species. The core OS connecting lipid A with O-antigen is divided into inner and outer parts. Five core types, K-12 and R1-R4, are identified in Escherichia coli, with the common inner part composed of Kdo (ketodeoxyoctulosonic acid) and Hep (heptose) residues and the outer part made of various sugar residues. O-antigen is the most variable part used for serotyping of pathogenic Escherichia coli, where about 170 types are known. All three domains are involved in toxicity, pathogenicity, antimicrobial resistance and other activities.

KDO2-lipid A biosynthesis, Raetz pathway, LpxL-LpxM type (module M00060, complete in this genome):
1) UDP-N-acetyl-alpha-D-glucosamine => UDP-3-O-(3-hydroxytetradecanoyl)-N-acetylglucosamine. (3R)-3-Hydroxytetradecanoyl-[acyl-carrier protein] + UDP-N-acetyl-alpha-D-glucosamine <=> Acyl-carrier protein + UDP-3-O-(3-hydroxytetradecanoyl)-N-acetylglucosamine (R04567, EC 2.3.1.129). Catalysed by UDP-N-acetylglucosamine acyltransferase: CEP49_04375.
2) UDP-3-O-(3-hydroxytetradecanoyl)-N-acetylglucosamine => UDP-3-O-(3-hydroxytetradecanoyl)-D-glucosamine. UDP-3-O-(3-hydroxytetradecanoyl)-N-acetylglucosamine + H2O <=> UDP-3-O-(3-hydroxytetradecanoyl)-D-glucosamine + Acetate (R04587, EC 3.5.1.108). Catalysed by UDP-3-O-[3-hydroxymyristoyl] N-acetylglucosamine deacetylase: CEP49_08320.
3) UDP-3-O-(3-hydroxytetradecanoyl)-D-glucosamine => UDP-2,3-bis(3-hydroxytetradecanoyl)glucosamine. UDP-3-O-(3-hydroxytetradecanoyl)-D-glucosamine + (3R)-3-Hydroxytetradecanoyl-[acyl-carrier protein] <=> UDP-2,3-bis(3-hydroxytetradecanoyl)glucosamine + Acyl-carrier protein (R04550, EC 2.3.1.191). Catalysed by UDP-3-O-[3-hydroxymyristoyl] glucosamine N-acyltransferase: lpxD (CEP49_04385).
4) UDP-2,3-bis(3-hydroxytetradecanoyl)glucosamine => Lipid X. UDP-2,3-bis(3-hydroxytetradecanoyl)glucosamine + H2O <=> UMP + Lipid X (R04549, EC 3.6.1.54). Catalysed by UDP-2,3-diacylglucosamine hydrolase: lpxH (CEP49_00035), lpxH (CEP49_08660).
5) UDP-2,3-bis(3-hydroxytetradecanoyl)glucosamine + Lipid X => Lipid A disaccharide. UDP-2,3-bis(3-hydroxytetradecanoyl)glucosamine + Lipid X <=> UDP + Lipid A disaccharide (R04606, EC 2.4.1.182). Catalysed by lipid-A-disaccharide synthase: CEP49_03225.
6) Lipid A disaccharide => 2,3,2'3'-Tetrakis(3-hydroxytetradecanoyl)-D-glucosaminyl-1,6-beta-D-glucosamine 1,4'-bisphosphate. ATP + Lipid A disaccharide <=> ADP + 2,3,2'3'-Tetrakis(3-hydroxytetradecanoyl)-D-glucosaminyl-1,6-beta-D-glucosamine 1,4'-bisphosphate (R04657, EC 2.7.1.130). Catalysed by tetraacyldisaccharide 4'-kinase: CEP49_00515.
7) 2,3,2'3'-Tetrakis(3-hydroxytetradecanoyl)-D-glucosaminyl-1,6-beta-D-glucosamine 1,4'-bisphosphate => 3-Deoxy-D-manno-octulosonyl-lipid IV(A). 2,3,2'3'-Tetrakis(3-hydroxytetradecanoyl)-D-glucosaminyl-1,6-beta-D-glucosamine 1,4'-bisphosphate + CMP-3-deoxy-D-manno-octulosonate <=> 3-Deoxy-D-manno-octulosonyl-lipid IV(A) + CMP (R04658, EC 2.4.99.12). Catalysed by 3-deoxy-D-manno-octulosonic-acid transferase: CEP49_07025.
8) 3-Deoxy-D-manno-octulosonyl-lipid IV(A) => KDO2-lipid IVA. 3-Deoxy-D-manno-octulosonyl-lipid IV(A) + CMP-3-deoxy-D-manno-octulosonate <=> KDO2-lipid IVA + CMP (R05074, EC 2.4.99.13). Catalysed by 3-deoxy-D-manno-octulosonic-acid transferase: CEP49_07025.
9) KDO2-lipid IVA => Lauroyl-KDO2-lipid IV(A). Dodecanoyl-[acyl-carrier protein] + KDO2-lipid IVA <=> Lauroyl-KDO2-lipid IV(A) + Acyl-carrier protein (R05146, EC 2.3.1.241). Catalysed by Kdo2-lipid IVA lauroyltransferase/acyltransferase: CEP49_02855.
10) Lauroyl-KDO2-lipid IV(A) => KDO2-lipid A. Tetradecanoyl-[acp] + Lauroyl-KDO2-lipid IV(A) <=> KDO2-lipid A + Acyl-carrier protein (R05075, EC 2.3.1.243). Catalysed by lauroyl-Kdo2-lipid IVA myristoyltransferase: msbB (CEP49_01120).

Further reactions:
* 1-Dephospho-KDO2-lipid A => 1-PEtN-KDO2-lipid A. Phosphatidylethanolamine + 1-Dephospho-KDO2-lipid A <=> Diacylglycerol + 1-PEtN-KDO2-lipid A (R12202, EC 2.7.8.43). Catalysed by lipid A ethanolaminephosphotransferase: CEP49_07105.
* 3-Deoxy-D-manno-octulosonyl-lipid IV(A) => 4-O-Phospho-alpha-Kdo-(2->6)-lipid IVA. 3-Deoxy-D-manno-octulosonyl-lipid IV(A) + ATP <=> 4-O-Phospho-alpha-Kdo-(2->6)-lipid IVA + ADP (R09767, EC 2.7.1.166). Catalysed by 3-deoxy-D-manno-octulosonic acid kinase: CEP49_07015.
* (9Z)-Hexadec-9-enoyl-KDO2-lipid IV(A) => Palmitoleoyl-myristoyl-KDO2-lipid A. Tetradecanoyl-[acp] + (9Z)-Hexadec-9-enoyl-KDO2-lipid IV(A) <=> Palmitoleoyl-myristoyl-KDO2-lipid A + Acyl-carrier protein (R12197, EC 2.3.1.243). Catalysed by lauroyl-Kdo2-lipid IVA myristoyltransferase: msbB.
* KDO2-lipid A => KDO2-lipid A 1-(2-aminoethyl diphosphate). Phosphatidylethanolamine + KDO2-lipid A <=> Diacylglycerol + KDO2-lipid A 1-(2-aminoethyl diphosphate) (R11555, EC 2.7.8.43). Catalysed by lipid A ethanolaminephosphotransferase: CEP49_07105.
* KDO2-lipid A 1-(2-aminoethyl diphosphate) => KDO2-lipid A 1,4'-bis(2-aminoethyl diphosphate). Phosphatidylethanolamine + KDO2-lipid A 1-(2-aminoethyl diphosphate) <=> Diacylglycerol + KDO2-lipid A 1,4'-bis(2-aminoethyl diphosphate) (R11557, EC 2.7.8.43). Catalysed by lipid A ethanolaminephosphotransferase: CEP49_07105.
* Octadecanoyl-[acyl-carrier protein] + H. pylori KDO2-lipid IVA <=> Stearoyl-KDO2-lipid IVA + Acyl-carrier protein (R12193, EC 2.3.1.-). Catalysed by Kdo2-lipid IVA lauroyltransferase/acyltransferase: CEP49_02855.
* 3-Deoxy-D-manno-octulosonyl-lipid IV(A) + CMP-3-deoxy-D-manno-octulosonate <=> Di[3-deoxy-D-manno-octulosonyl]-lipid IV(A) + CMP (R06285, EC 2.4.99.13). Catalysed by 3-deoxy-D-manno-octulosonic-acid transferase: CEP49_07025.

Other genes on the map:
* waaF (CEP49_04570): lipopolysaccharide heptosyltransferase II [K02843; EC 2.4.99.24]

Modules complete in this genome:
* KDO2-lipid A biosynthesis, Raetz pathway, LpxL-LpxM type (M00060)
